Regulation of APC/C activators between G1/S and early anaphase

Organism: Saccharomyces cerevisiae
Source: Reactome R-SCE-176408; GO: regulation of anaphase-promoting complex-dependent catabolic process (GO:1905784)

Inferred computationally, by protein orthology, from the curated human pathway; names of forms and residue numbers follow that pathway's proteins.

Evidence (PubMed): 12208841, 12049731, 10465783, 15678131, 16508672

Part of: APC/C-mediated degradation of cell cycle proteins
Contains the pathways:
- Inhibition of the proteolytic activity of APC/C required for the onset of anaphase by mitotic spindle checkpoint components

Participating genes (sub-pathways included) (5): BUB1, BUB3, CDC20, MAD2, MAD3